Organism: Oryza sativa ssp. japonica
Source: MapMan bin assignment (PLAZA 5.0)

Genes assigned to this bin (1):
- LOC4332463 (elongator complex protein 6)

MapMan bin: RNA biosynthesis > RNA polymerase II-dependent transcription > transcription elongation > ELONGATOR transcription elongation complex > component ELP6
Identifier: 15.3.5.2.6
Parent bin: RNA biosynthesis > RNA polymerase II-dependent transcription > transcription elongation > ELONGATOR transcription elongation complex
